Molybdopterin biosynthesis in Andreesenella acetica

Class: Cofactor biosynthesis. Proteins placed by automatic annotation (unreviewed entries).

Member: molybdopterin molybdotransferase (EC 2.10.1.1). Genes: moeA4 (CACET_c14240, A0A0D8IBZ5), CACET_c14230 (A0A0D8ICU7), moeA3 (CACET_c08510, A0A0D8IEL2), moeA1 (CACET_c04480, A0A0D8IF58), moeA2 (CACET_c04490, A0A0D8IHJ8)
  adenylyl-molybdopterin + molybdate = Mo-molybdopterin + AMP + H(+) [RHEA:35047]
Member: GTP 3',8-cyclase (EC 4.1.99.22). Genes: moaA (CACET_c32670, A0A0D8IB14)
  GTP + AH2 + S-adenosyl-L-methionine = (8S)-3',8-cyclo-7,8-dihydroguanosine 5'-triphosphate + 5'-deoxyadenosine + L-methionine + A + H(+) [RHEA:49576]
Member: cyclic pyranopterin monophosphate synthase (EC 4.6.1.17). Genes: moaC (CACET_c15040, A0A0D8ICR2)
  (8S)-3',8-cyclo-7,8-dihydroguanosine 5'-triphosphate = cyclic pyranopterin phosphate + diphosphate [RHEA:49580]
